Organism: Mus musculus (translated from human by orthology)
Modification: dephosphorylation

Substrates and sites (the sources may list a subunit or partner of the modifying enzyme):
- Cdk1: Thr14 [DEPOD, SIGNOR; PMID 1825803, 1828290, 1913817, 8617791, 10454565]; Tyr15 [DEPOD, SIGNOR; PMID 1825803, 1828290, 1913817, 8617791, 10454565]
- Cdk2: Thr14 [DEPOD, SIGNOR; PMID 10454565, 1396589, 8617791, 12411508, 22263797]; Tyr15 [DEPOD, SIGNOR; PMID 10454565, 1396589, 8617791]
- Cdk4: Tyr17 [SIGNOR; PMID 23429262, 27485204]
- Cdk6: Tyr24 [SIGNOR; PMID 23429262]
- Pkm: Ser37 [SIGNOR; PMID 27485204]
- Raf1: Tyr340 [HPRD; PMID 10373531]

Enzyme: Cdc25a
Protein name: M-phase inducer phosphatase 1